Cell cycle organisation > cell cycle control > cyclin-dependent regulation > cyclin activities > cyclin (CYCT)
Saccharum spontaneum, MapMan bin assignment (PLAZA 5.0)

Identifier: 13.1.1.1.9
Parent bin: Cell cycle organisation > cell cycle control > cyclin-dependent regulation > cyclin activities

Genes assigned to this bin (9):
Sspon.04G0024100-3D, Sspon.02G0027170-2B, Sspon.04G0019040-4D, Sspon.02G0027170-3C, Sspon.01G0003710-1A, Sspon.02G0027170-1A, Sspon.04G0019040-3C, Sspon.04G0024100-2C, Sspon.01G0003470-1A
